Pathway: Xylene degradation - Rathayibacter rathayi
KEGG pathway rry00622
Organism: Rathayibacter rathayi (Prokaryotes > Bacteria > Actinomycetota > Rathayibacter)
Projected from a reference pathway through KEGG orthologs, so not all of it need apply to this organism.
Class: Metabolism > Xenobiotics biodegradation and metabolism

Reactions
  4-Hydroxy-2-oxopentanoate => Pyruvate + Acetaldehyde. Acetaldehyde + Pyruvate <=> 4-Hydroxy-2-oxopentanoate (R00750, EC 4.1.3.39). Catalysed by 4-hydroxy 2-oxovalerate aldolase: C1O28_07930.
  4-Methylcatechol => 2-Hydroxy-5-methyl-cis,cis-muconic semialdehyde. 4-Methylcatechol + Oxygen <=> 2-Hydroxy-5-methyl-cis,cis-muconic semialdehyde (R05295, EC 1.13.11.2). Catalysed by catechol 2,3-dioxygenase: C1O28_12505.
  2-Hydroxy-5-methyl-cis,cis-muconate <=> 2-Oxo-5-methyl-cis-muconate (R05389, EC 5.3.2.6). Catalysed by 4-oxalocrotonate tautomerase: C1O28_07945.
  2,3-Dihydroxytoluene => 2-Hydroxy-6-keto-2,4-heptadienoate. 2,3-Dihydroxytoluene + Oxygen <=> 2-Hydroxy-6-keto-2,4-heptadienoate (R04089, EC 1.13.11.2). Catalysed by catechol 2,3-dioxygenase: C1O28_12505.
